Organism: Comamonas testosteroni. Proteins placed by automatic annotation (unreviewed entries).

Sub-pathway: L-threonine from L-aspartate
Step 1 of 5: aspartate kinase (EC 2.7.2.4). Genes: lysC (NCTC10698_01536, A0A1Y1J8Z1), DZC30_11040 (A0A373FLX4)
  L-aspartate + ATP = 4-phospho-L-aspartate + ADP [RHEA:23776]
Step 2 of 5: aspartate-semialdehyde dehydrogenase (EC 1.2.1.11). Genes: asd (DZC30_17870, A0A373FCL1), asd (NCTC10698_01330, A0A8B4S0K3)
  L-aspartate 4-semialdehyde + phosphate + NADP(+) = 4-phospho-L-aspartate + NADPH + H(+) [RHEA:24284]
Step 4 of 5: homoserine kinase (EC 2.7.1.39). Genes: thrB (DZC30_03055, A0A373FRI3), thrB (NCTC10698_01242, A0A8B4S054)
  L-homoserine + ATP = O-phospho-L-homoserine + ADP + H(+) [RHEA:13985]

Not placed at a step:
Other members. Genes: DZC30_17755 (A0A373FCG5), hom (NCTC10698_01350, A0A8B4S0M3)

Pathway: L-threonine biosynthesis (amino-acid biosynthesis) in Comamonas testosteroni.
